Carbohydrate-active enzymes of one genome, by CAZy family (locus or protein name [GenBank protein]).
Glycoside Hydrolases (GH) in 18 proteins; GlycosylTransferases (GT) in 32 proteins; Carbohydrate Esterases (CE) in 1 proteins; Carbohydrate-Binding Modules (CBM) in 8 proteins

GH13
  HZ997_11580 [QTN40373.1]
  HZ997_17000 [QTN41325.1]
  HZ997_11605 [QTN40377.1]
GH23
  HZ997_09100 [QTN43472.1]
  HZ997_04605 (MltF) [QTN42635.1]
GH23+CBM50+CBM50+CBM50
  HZ997_13315 [QTN40671.1]
GH24
  HZ997_19130 [QTN43791.1]
GH57
  HZ997_13775 [QTN40754.1]
GH73
  HZ997_15395 (FlgJ) [QTN41051.1]
GH84
  HZ997_06295 [QTN42948.1]
GH103
  HZ997_05740 [QTN42845.1]
GH186
  HZ997_12675 [QTN40555.1]
GHnc
  HZ997_10265 [QTN40141.1]
  HZ997_09305 [QTN43696.1]
  HZ997_11335 (MltG) [QTN40334.1]
  HZ997_19505 [QTN41776.1]
GT2
  HZ997_03940 (MdoH) [QTN43645.1]
  HZ997_10440 [QTN40175.1]
  HZ997_12810 [QTN40580.1]
  HZ997_12860 [QTN40590.1]
  HZ997_00505 [QTN41913.1]
  HZ997_16755 [QTN41287.1]
  HZ997_02925 [QTN42342.1]
GT4
  HZ997_12780 [QTN40574.1]
  HZ997_00500 [QTN41912.1]
  HZ997_13700 [QTN40739.1]
  HZ997_00495 [QTN41911.1]
  HZ997_18725 [QTN43787.1]
  HZ997_12650 [QTN40550.1]
  HZ997_00540 [QTN41918.1]
  HZ997_05570 [QTN43663.1]
  HZ997_08175 [QTN43299.1]
  HZ997_12770 [QTN40572.1]
GT5
  HZ997_13760 (GlgA) [QTN40751.1]
GT9
  HZ997_00550 [QTN41919.1]
GT19
  HZ997_16850 (LpxB) [QTN41301.1]
GT28
  HZ997_19710 (MurG) [QTN41816.1]
GT35
  HZ997_13790 (GlgP) [QTN40756.1]
  HZ997_13755 (GlgP) [QTN40750.1]
GT51
  HZ997_00375 [QTN41890.1]
  HZ997_01110 (MrcB) [QTN42007.1]
  HZ997_08635 (MtgA) [QTN43384.1]
GT81
  HZ997_17005 [QTN41326.1]
GT119
  HZ997_19510 (RodA) [QTN41777.1]
  HZ997_19715 (FtsW) [QTN41817.1]
GTnc
  HZ997_10395 (PseG) [QTN40167.1]
  HZ997_12760 [QTN40570.1]
  HZ997_12795 [QTN40577.1]
CE11
  HZ997_19680 [QTN41810.1]
CBM41+CBM48+GH13
  HZ997_11500 (PulA) [QTN40360.1]
CBM48+GH13
  HZ997_13765 (GlgB) [QTN40752.1]
CBM50
  HZ997_03990 [QTN42527.1]
  HZ997_17900 [QTN41488.1]
  HZ997_16380 [QTN41225.1]
  HZ997_09860 [QTN40068.1]

The entry described above is Marinobacter salsuginis ECT2AJA-044.